Hexose metabolism in Gonium pectorale

Class: Carbohydrate metabolism. Proteins placed by automatic annotation (unreviewed entries).

Member: aldose 1-epimerase (EC 5.1.3.3). Genes: GPECTOR_10g831 (A0A150GSA6)
  alpha-D-glucose = beta-D-glucose [RHEA:10264]
Member: hexokinase (EC 2.7.1.1). Genes: GPECTOR_15g301 (A0A150GLG2)
  a D-hexose + ATP = a D-hexose 6-phosphate + ADP + H(+) [RHEA:22740]
  D-fructose + ATP = D-fructose 6-phosphate + ADP + H(+) [RHEA:16125]
